# Cocaine addiction - Galeopterus variegatus (Sunda flying lemur)
KEGG pathway gvr05030
Organism: Galeopterus variegatus (Sunda flying lemur) (Eukaryotes > Animals > Mammals > Dermoptera)
Derived from the reference map by orthology, which does not show that the pathway is active here.
Class: Human Diseases > Substance dependence

## Interactions and regulation (reference wiring, genes placed by orthology)
* L-Glutamate activates GRM2/GRM3.
* GRM2/GRM3 activates GNAI3/GNAI1/GNAI2.
* GNAI3/GNAI1/GNAI2 inhibits ADCY5.
* ADCY5 activates 3',5'-Cyclic AMP.
* 3',5'-Cyclic AMP activates PRKACA/PRKACB.
* Dopamine activates DRD1 and DRD2.
* DRD2 activates GNAI3/GNAI1/GNAI2.
* DRD1 activates GNAS/103608866 [GNAS].
* GNAS/103608866 [GNAS] activates ADCY5.
* Cocaine (USP) inhibits SLC6A3.
* PRKACA/PRKACB activates CREB1 group (CREB1, ATF2, ATF4, CREB3L2, CREB3L4, CREB3L1, CREB3, CREB3L3, CREB5, ATF6B, 103584009 [CREB3]).
* CREB1 group induces expression of PDYN and BDNF.
* GPSM1 inhibits GNAI3/GNAI1/GNAI2.
* RGS9 inhibits GNAI3/GNAI1/GNAI2.
* GRIN1 group (GRIN1, GRIN2A, GRIN2B, GRIN2C, GRIN2D, GRIN3A, GRIN3B) binds DLG4.
* CDK5R1 binds CDK5.
* CDK5 activates DLG4 and PPP1R1B by phosphorylation.
* PPP1R1B inhibits PRKACA/PRKACB.
* The complex of JUN + FOSB induces expression of GRIA2, NFKB1/RELA and CDK5.

## Genes
* MAOA (103601322): amine oxidase [flavin-containing] A [K00274; EC 1.4.3.4]
* 103601323: amine oxidase [flavin-containing] B [K00274; EC 1.4.3.4]
* TH (103595280): tyrosine 3-monooxygenase isoform X1 [K00501; EC 1.14.16.2]
* DDC (103588248): aromatic-L-amino-acid decarboxylase isoform X1 [K01593; EC 4.1.1.28, 4.1.1.105]
* CDK5 (103585103): cyclin-dependent kinase 5 [K02090; EC 2.7.11.22]
* NFKB1 (103597025): nuclear factor NF-kappa-B p105 subunit [K02580]
* DRD1 (103593468): D(1A) dopamine receptor [K04144]
* DRD2 (103606886): D(2) dopamine receptor isoform X1 [K04145]
* PRKACA (103585135): cAMP-dependent protein kinase catalytic subunit alpha isoform X1 [K04345; EC 2.7.11.11]
* PRKACB (103589593): cAMP-dependent protein kinase catalytic subunit beta isoform X1 [K04345; EC 2.7.11.11]
* BDNF (103599960): brain-derived neurotrophic factor isoform X1 [K04355]
* ATF4 (103599295): cyclic AMP-dependent transcription factor ATF-4 [K04374]
* JUN (103592390): transcription factor AP-1 [K04448]
* ATF2 (103605275): cyclic AMP-dependent transcription factor ATF-2 isoform X1 [K04450]
* GRM2 (103586792): metabotropic glutamate receptor 2 [K04605]
* GRM3 (103604717): metabotropic glutamate receptor 3 [K04606]
* GNAI3 (103585560): guanine nucleotide-binding protein G(k) subunit alpha [K04630]
* GNAI1 (103588331): guanine nucleotide-binding protein G(i) subunit alpha-1 [K04630]
* GNAI2 (103593713): guanine nucleotide-binding protein G(i) subunit alpha-2 isoform X1 [K04630]
* GNAS (103608810): guanine nucleotide-binding protein G(s) subunit alpha isoforms XLas isoform X1 [K04632]
* 103608866: neuroendocrine secretory protein 55 [K04632]
* RELA (103595334): transcription factor p65 [K04735]
* SLC6A3 (103606824): sodium-dependent dopamine transporter [K05036]
* GRIA2 (103606746): glutamate receptor 2 [K05198]
* GRIN1 (103593496): glutamate receptor ionotropic, NMDA 1 isoform X1 [K05208]
* GRIN2A (103590387): glutamate receptor ionotropic, NMDA 2A [K05209]
* GRIN2B (103592420): glutamate receptor ionotropic, NMDA 2B [K05210]
* GRIN2C (103603698): glutamate receptor ionotropic, NMDA 2C [K05211]
* GRIN2D (103587773): glutamate receptor ionotropic, NMDA 2D [K05212]
* GRIN3A (103604523): glutamate receptor ionotropic, NMDA 3A [K05213]
* GRIN3B (103603494): glutamate receptor ionotropic, NMDA 3B [K05214]
* CREB1 (103586701): cyclic AMP-responsive element-binding protein 1 isoform X1 [K05870]
* ADCY5 (103588664): adenylate cyclase type 5 [K08045; EC 4.6.1.1]
* SLC18A1 (103600759): chromaffin granule amine transporter isoform X1 [K08155]
* SLC18A2 (103602568): synaptic vesicular amine transporter [K08155]
* FOSB (103594524): protein fosB isoform X1 [K09029]
* CREB5 (103595172): cyclic AMP-responsive element-binding protein 5 isoform X1 [K09047]
* 103584009: cyclic AMP-responsive element-binding protein 3 [K09048]
* CREB3L2 (103585217): cyclic AMP-responsive element-binding protein 3-like protein 2 [K09048]
* CREB3L4 (103586347): cyclic AMP-responsive element-binding protein 3-like protein 4 isoform X1 [K09048]
* CREB3L1 (103588716): cyclic AMP-responsive element-binding protein 3-like protein 1 [K09048]
* CREB3 (103594556): cyclic AMP-responsive element-binding protein 3 [K09048]
* CREB3L3 (103600172): cyclic AMP-responsive element-binding protein 3-like protein 3 isoform X1 [K09048]
* ATF6B (103603638): cyclic AMP-dependent transcription factor ATF-6 beta isoform X1 [K09049]
* CDK5R1 (103589194): cyclin-dependent kinase 5 activator 1 [K11716]
* DLG4 (103591442): disks large homolog 4 isoform X1 [K11828]
* RGS9 (103587814): regulator of G-protein signaling 9 [K13765]
* PPP1R1B (103591188): LOW QUALITY PROTEIN: protein phosphatase 1 regulatory subunit 1B [K15494]
* GPSM1 (103590864): G-protein signaling modulator 1 [K15839]
* PDYN (103593246): proenkephalin-B [K15840]
